(S)-allantoin degradation in Streptomyces tubercidicus

Class: Nitrogen metabolism. Proteins placed by automatic annotation (unreviewed entries).

Sub-pathway: (S)-ureidoglycolate from allantoate (aminidohydrolase route)
Step 1 of 1: allantoicase (EC 3.5.3.4). Genes: alc (Stube_44970, A0A640UWR9)
  allantoate + H2O = (S)-ureidoglycolate + urea [RHEA:11016]
